# Quorum sensing - Microbacterium azadirachtae
KEGG pathway maza02024
Organism: Microbacterium azadirachtae (Prokaryotes > Bacteria > Actinomycetota > Microbacterium)
Derived from the reference map by orthology, which does not show that the pathway is active here.
Class: Cellular Processes > Cellular community - prokaryotes

[Interactions and regulation (reference wiring, genes placed by orthology)]
* NFX31_15495 [luxS] is linked to R-THMF (relation type not given).

[Genes]
* NFX31_15495: S-ribosylhomocysteine lyase [K07173; EC 4.4.1.21]
* NFX31_06740: 3-deoxy-7-phosphoheptulonate synthase class II [K01626; EC 2.5.1.54]
* NFX31_10730: chorismate-binding protein [K13063; EC 2.6.1.86]
* NFX31_01305: response regulator transcription factor [K07667]
* NFX31_09685: ABC transporter substrate-binding protein [K02055]
* NFX31_03410: ABC transporter substrate-binding protein [K02055]
* NFX31_09695: ABC transporter permease [K02053]
* NFX31_03400: ABC transporter permease subunit [K02053]
* NFX31_09690: ABC transporter permease [K02054]
* NFX31_03405: ABC transporter permease [K02054]
* NFX31_09680: ABC transporter ATP-binding protein [K02052]
* NFX31_03395: ABC transporter ATP-binding protein [K02052]
* NFX31_04715: ABC transporter substrate-binding protein [K01999]
* NFX31_05300: branched-chain amino acid ABC transporter substrate-binding protein [K01999]
* NFX31_16885: ABC transporter substrate-binding protein [K01999]
* NFX31_04710: branched-chain amino acid ABC transporter permease [K01997]
* NFX31_05305: branched-chain amino acid ABC transporter permease [K01997]
* NFX31_16880: ABC transporter permease [K01997]
* NFX31_04705: ATP-binding cassette domain-containing protein [K01995]
* NFX31_05310: branched-chain amino acid ABC transporter permease [K01998]
* NFX31_05315: ABC transporter ATP-binding protein [K01995]
* NFX31_16875: ABC transporter ATP-binding protein [K01995]
* NFX31_04700: ATP-binding cassette domain-containing protein [K01996]
* NFX31_05320: ABC transporter ATP-binding protein [K01996]
* NFX31_16870: ABC transporter ATP-binding protein [K01996]
* NFX31_06730: AMP-dependent synthetase/ligase [K01897; EC 6.2.1.3]
* NFX31_09700: long-chain-fatty-acid--CoA ligase [K01897; EC 6.2.1.3]
* ribD (NFX31_04945): bifunctional diaminohydroxyphosphoribosylaminopyrimidine deaminase/5-amino-6-(5-phosphoribosylamino)uracil reductase RibD [K11752; EC 3.5.4.26, 1.1.1.193]
* NFX31_12510: DMT family transporter [K09936]
* NFX31_05610: ABC transporter substrate-binding protein [K15580]
* NFX31_05615: ABC transporter permease [K15581]
* NFX31_05620: ABC transporter permease [K15582]
* NFX31_05625: ABC transporter ATP-binding protein [K10823]
* NFX31_00115: ABC transporter ATP-binding protein [K15583]
* NFX31_00120: ATP-binding cassette domain-containing protein [K10823]
* NFX31_04815: ABC transporter substrate-binding protein [K02035]
* NFX31_07225: ABC transporter substrate-binding protein [K02035]
* NFX31_11105: ABC transporter substrate-binding protein [K02035]
* NFX31_17290: ABC transporter substrate-binding protein [K02035]
* NFX31_00100: ABC transporter substrate-binding protein [K02035]
* NFX31_00750: ABC transporter substrate-binding protein [K02035]
* NFX31_01400: ABC transporter substrate-binding protein [K02035]
* NFX31_02710: ABC transporter substrate-binding protein [K02035]
* NFX31_04820: ABC transporter permease [K02033]
* NFX31_07230: ABC transporter permease [K02033]
* NFX31_11110: ABC transporter permease [K02033]
* NFX31_17285: ABC transporter permease [K02033]
* NFX31_00105: ABC transporter permease [K02033]
* NFX31_00745: ABC transporter permease [K02033]
* NFX31_01415: ABC transporter permease [K02033]
* NFX31_02725: ABC transporter permease [K02033]
* NFX31_07235: ABC transporter permease [K02034]
* NFX31_11115: ABC transporter permease [K02034]
* NFX31_17280: ABC transporter permease [K02034]
* NFX31_00110: ABC transporter permease [K02034]
* NFX31_01420: ABC transporter permease [K02034]
* NFX31_02720: ABC transporter permease [K02034]
* NFX31_07240: ABC transporter ATP-binding protein [K02031]
* NFX31_11120: ABC transporter ATP-binding protein [K02031]
* NFX31_17275: ABC transporter ATP-binding protein [K02031]
* NFX31_00735: ABC transporter ATP-binding protein [K02031]
* NFX31_01405: ABC transporter ATP-binding protein [K02031]
* NFX31_02715: ABC transporter ATP-binding protein [K02031]
* yidC (NFX31_17410): membrane protein insertase YidC [K03217]
* NFX31_03500: YidC/Oxa1 family membrane protein insertase [K03217]
* secE (NFX31_04155): preprotein translocase subunit SecE [K03073]
* secG (NFX31_07110): preprotein translocase subunit SecG [K03075]
* secY (NFX31_13770): preprotein translocase subunit SecY [K03076]
* NFX31_08890: preprotein translocase subunit YajC [K03210]
* secA (NFX31_11305): preprotein translocase subunit SecA [K03070; EC 7.4.2.8]
* ftsY (NFX31_07770): signal recognition particle-docking protein FtsY [K03110]
* ffh (NFX31_07795): signal recognition particle protein [K03106; EC 3.6.5.4]
* NFX31_17345: hypothetical protein [K01114; EC 3.1.4.3]
* NFX31_02105: DUF756 domain-containing protein [K01114; EC 3.1.4.3]
